One subsystem of EMBL GEMs Niastella yeongjuensis DSM 17621, a genome-scale metabolic model of Niastella yeongjuensis DSM 17621: 19 reactions and 18 genes.
The model file names no subsystems; reactions are grouped by the subsystem or pathway that their identifiers have in BiGG, VMH, KEGG or MetaCyc, so a group may be only a fragment of its pathway.

- H+ [cytosol] + 2 Chloride [periplasm] => 2 Chloride [cytosol] + H+ [periplasm]. Chloride transport out via proton antiport (2:1) (periplasm), encoded by WP_081202417.1 or WP_081203406.1.
- Co2+ [cytosol] + H+ [periplasm] => H+ [cytosol] + Co2+ [periplasm]. Cobalt (Co+2) transport out via proton antiport (periplasm), encoded by WP_081197138.1 or WP_081199719.1.
- Cu2+ [periplasm] => Cu2+ [cytosol]. Copper transport in via permease (no H+), no gene assigned.
- Reduced FMN + Methanesulfonate + O2 => Formaldehyde + FMN + H+ + H2O + Sulfite in the cytosol. FMNH2-dependent monooxygenase (methanesulfonate) (EC 1.14.14.5), no gene assigned.
- Enterochelin [periplasm] + H+ [periplasm] => H+ [cytosol] + Enterochelin [extracellular space]. Enterochelin transport (secretion periplasm), encoded by WP_081199168.1 or WP_081204411.1.
- ATP [cytosol] + H2O [cytosol] + Magnesium [periplasm] => ADP [cytosol] + H+ [cytosol] + Magnesium [cytosol] + Phosphate [cytosol]. Magnesium (Mg+2) ABC transporter (ubtake, periplasm) (EC 3.6.3.2), encoded by WP_081198310.1 or WP_081202301.1 or WP_081204826.1.
- Mn2+ [cytosol] + H+ [periplasm] => H+ [cytosol] + Mn2+ [periplasm]. Manganese (Mn+2) transport out via proton antiport (periplasm), encoded by WP_081197138.1 or WP_081199719.1.
- Sodium [cytosol] + H+ [periplasm] => H+ [cytosol] + Sodium [periplasm]. Sodium transport out via proton antiport (cytoplasm to periplasm), encoded by WP_081203709.1.
- Ammonium [periplasm] <=> Ammonium [cytosol]. Ammonia reversible transport (periplasm), encoded by WP_081197207.1 (can also be spontaneous).
- Nickel [cytosol] + H+ [periplasm] => H+ [cytosol] + Nickel [periplasm]. Nickle (Ni+2) transport out via proton antiport (periplasm), encoded by WP_081197138.1 or WP_081199719.1.
- H+ [periplasm] + Phosphate [periplasm] <=> H+ [cytosol] + Phosphate [cytosol]. Phosphate reversible transport via symport (periplasm), encoded by WP_081199474.1.
- H+ [periplasm] + Sulfate [periplasm] => H+ [cytosol] + Sulfate [cytosol]. Sulfate transport in via proton symport (periplasm to cytoplasm), no gene assigned.
- Zinc [cytosol] + H+ [periplasm] => H+ [cytosol] + Zinc [periplasm]. Zinc (Zn+2) transport out via proton antiport (periplasm), encoded by WP_081197138.1 or WP_081199719.1.
- Cadmium [cytosol] + H+ [periplasm] => H+ [cytosol] + Cadmium [periplasm]. Cadmium (Cd+2) transport out via proton antiport (periplasm), encoded by WP_081197138.1 or WP_081199719.1.
- Cadmium [periplasm] => Cadmium [cytosol]. Cadmium (+2) transport in via permease (no H+), no gene assigned.
- ATP [cytosol] + H2O [cytosol] + Fe2+ [periplasm] => ADP [cytosol] + Fe2+ [cytosol] + H+ [cytosol] + Phosphate [cytosol]. Iron (II) transport via ABC system (periplasm), encoded by WP_081197005.1 or WP_081203701.1.
- Fe2+ [cytosol] + H+ [periplasm] => H+ [cytosol] + Fe2+ [periplasm]. Iron (Fe+2) transport out via proton antiport (periplasm), encoded by WP_081199719.1.
- H+ [periplasm] + Potassium [periplasm] => H+ [cytosol] + Potassium [cytosol]. Potassium transport in via proton symport (periplasm), encoded by WP_081200801.1 or WP_081203616.1.
- Potassium [cytosol] + H+ [periplasm] => H+ [cytosol] + Potassium [periplasm]. Potassium transport out via proton antiport (periplasm), encoded by WP_081197467.1 or WP_081203319.1 or WP_081203709.1.

Subsystem: Inorganic Ion Transport and Metabolism